Clusters of the STRING functional association network
Organism: Puccinia graminis f. sp. tritici CRL 75-36-700-3

Detection of abiotic stimulus, and Cell fate commitment: PGTG_03217, PGTG_03338, PGTG_04095, PGTG_15069, PGTG_15447
Mixed, incl. Response to cold, and Protein of unknown function DUF726: PGTG_00031, PGTG_00566, PGTG_01688, PGTG_07291, PGTG_12000, PGTG_14602, PGTG_14607, PGTG_14897, PGTG_19820, PGTG_20511, PGTG_21722, PGTG_22143
Protein of unknown function DUF726, and GBBH-like, N-terminal domain superfamily: PGTG_00566, PGTG_01688, PGTG_07291, PGTG_12000, PGTG_19820
Mixed, incl. De novo protein folding, and DnaJ domain: PGTG_00367, PGTG_00169, PGTG_01768, PGTG_01844, PGTG_01224, PGTG_03163, PGTG_03550, PGTG_04390, PGTG_04514, PGTG_04815, PGTG_05567, PGTG_05610, PGTG_05612, PGTG_06075, PGTG_05935, PGTG_06414, PGTG_06468, PGTG_06588, PGTG_07428, PGTG_08169, PGTG_08441, PGTG_08894, PGTG_11353, PGTG_12939, PGTG_12957, PIM1, PGTG_14394, PGTG_14391, PGTG_14228, PGTG_15496, PGTG_15321, PGTG_15570, PGTG_15397, PGTG_15441, PGTG_15442, PGTG_17445, PGTG_18357, PGTG_18539, PGTG_19271, PGTG_20008, PGTG_20240, PIM1-2, PGTG_21449, PGTG_22587
Gluconeogenesis, and Lactate transport: PGTG_00660, PGTG_01615, PGTG_01150, PGTG_07039, PGTG_07046, PGTG_07900, PGTG_07501, PGTG_07505, PGTG_08355, PGTG_08382, PGTG_08290, PGTG_08315, PGTG_09159, PGTG_09439, PGTG_10605, PGTG_10216, PGTG_10920, PGTG_11658, PGTG_12524, PGTG_12527, PGTG_14297, PGTG_16622, PGTG_21719
Major facilitator superfamily: PGTG_00660, PGTG_01615, PGTG_01150, PGTG_07039, PGTG_07046, PGTG_07900, PGTG_07501, PGTG_07505, PGTG_08382, PGTG_08290, PGTG_08315, PGTG_10920, PGTG_12524, PGTG_12527, PGTG_14297, PGTG_16622, PGTG_21719
Lactate transport, and Gluconeogenesis: PGTG_00660, PGTG_01615, PGTG_01150, PGTG_07046, PGTG_07900, PGTG_08290, PGTG_08315, PGTG_12527, PGTG_14297, PGTG_16622, PGTG_21719
Gluconeogenesis: PGTG_00660, PGTG_01150, PGTG_07046, PGTG_08315, PGTG_14297, PGTG_16622
Mixed, incl. De novo protein folding, and Hsp70 protein binding: PGTG_00367, PGTG_00169, PGTG_01768, PGTG_01844, PGTG_01224, PGTG_03163, PGTG_03550, PGTG_04514, PGTG_04815, PGTG_05567, PGTG_05610, PGTG_06075, PGTG_05935, PGTG_06414, PGTG_06468, PGTG_06588, PGTG_07428, PGTG_08169, PGTG_08441, PGTG_08894, PGTG_12939, PGTG_12957, PIM1, PGTG_14394, PGTG_14391, PGTG_14228, PGTG_15496, PGTG_15321, PGTG_15570, PGTG_15441, PGTG_15442, PGTG_17445, PGTG_18357, PGTG_18539, PGTG_19271, PGTG_20008, PIM1-2, PGTG_21449, PGTG_22587
Lipase (class 3), and HAD-hyrolase-like: PGTG_00733, PGTG_00734, PGTG_01618, PGTG_01889, PGTG_00795, PGTG_08403, PGTG_09490, PGTG_17701, PGTG_20581, PGTG_20913
Mixed, incl. HAD-hyrolase-like, and Lipase (class 3): PGTG_01618, PGTG_00795, PGTG_09490, PGTG_17701, PGTG_20913
Mixed, incl. De novo protein folding, and ATP-dependent peptidase activity: PGTG_00367, PGTG_00169, PGTG_01768, PGTG_01844, PGTG_01224, PGTG_03550, PGTG_04514, PGTG_04815, PGTG_05567, PGTG_05610, PGTG_06075, PGTG_05935, PGTG_06414, PGTG_06468, PGTG_06588, PGTG_07428, PGTG_08169, PGTG_08441, PGTG_08894, PIM1, PGTG_14394, PGTG_14391, PGTG_14228, PGTG_15496, PGTG_15321, PGTG_15570, PGTG_15441, PGTG_15442, PGTG_18357, PGTG_18539, PGTG_20008, PIM1-2, PGTG_21449, PGTG_22587
De novo protein folding, and Heat shock protein 70kD, C-terminal domain superfamily: PGTG_01768, PGTG_01224, PGTG_04514, PGTG_04815, PGTG_05567, PGTG_05610, PGTG_06075, PGTG_05935, PGTG_06414, PGTG_06468, PGTG_06588, PGTG_08169, PGTG_08441, PGTG_14394, PGTG_14391, PGTG_15321, PGTG_15570, PGTG_18357, PGTG_20008, PGTG_22587
De novo protein folding, and DnaJ homolog subfamily A member 1/2-like: PGTG_01768, PGTG_04514, PGTG_06075, PGTG_05935, PGTG_06414, PGTG_06468, PGTG_06588, PGTG_08169, PGTG_08441, PGTG_14394, PGTG_14391, PGTG_15321, PGTG_15570, PGTG_18357, PGTG_22587
DDE transposase sub-family, and RNA-directed DNA polymerase activity: PGTG_02765, PGTG_06285, PGTG_09982, PGTG_11116, PGTG_13028, PGTG_13738, PGTG_17112, PGTG_18554, PGTG_20597, PGTG_21075, PGTG_21537, PGTG_21882, PGTG_22221, PGTG_22314
DDE transposase sub-family, and RNA-directed DNA polymerase activity: PGTG_09982, PGTG_11116, PGTG_13028, PGTG_13738, PGTG_20597, PGTG_21075, PGTG_21882
MreB/Mbl protein, and Chaperone DnaJ, C-terminal: PGTG_04514, PGTG_06075, PGTG_05935, PGTG_06414, PGTG_06468, PGTG_08169, PGTG_14394, PGTG_14391, PGTG_15321, PGTG_22587
Chaperone DnaJ, C-terminal, and MreB/Mbl protein: PGTG_06075, PGTG_06468, PGTG_08169, PGTG_14391, PGTG_22587
Protein maturation by nickel ion transfer, and Ribonuclease H-like superfamily: PGTG_01282, PGTG_02729, PGTG_03963, PGTG_13086, PGTG_17945, PGTG_18157, PGTG_20381, PGTG_20457, PGTG_21727, PGTG_22517
Protein maturation by nickel ion transfer, and Ribonuclease H-like superfamily: PGTG_02729, PGTG_03963, PGTG_13086, PGTG_17945, PGTG_21727
Transport of organic anions, and Eisosome component PIL1: PGTG_02946, PGTG_02368, PGTG_02422, PGTG_07216, PGTG_09341, PGTG_12200, PGTG_12202, PGTG_12758, PGTG_12759, PGTG_14368, PGTG_18789, PGTG_18791, PGTG_20019, PGTG_21910, PGTG_22231
Transport of organic anions: PGTG_02946, PGTG_12200, PGTG_12759, PGTG_18791, PGTG_21910
Eisosome component PIL1, and Actin depolymerisation factor/cofilin -like domains: PGTG_02422, PGTG_07216, PGTG_09341, PGTG_14368, PGTG_20019, PGTG_22231
Protein folding in endoplasmic reticulum, and Heat shock protein 70kD, C-terminal domain superfamily: PGTG_01224, PGTG_04815, PGTG_05567, PGTG_05610, PGTG_20008
CAP domain: PGTG_07743, PGTG_15146, PGTG_16763, PGTG_16765, PGTG_20576
DDE transposase sub-family: PGTG_02524, PGTG_02933, PGTG_02934, PGTG_04745, PGTG_04748, PGTG_04749, PGTG_08153, PGTG_08179, PGTG_08633, PGTG_08648, PGTG_12606, PGTG_14308, PGTG_14211, PGTG_15904, PGTG_16621, PGTG_22246
DDE transposase sub-family: PGTG_02934, PGTG_04745, PGTG_04748, PGTG_04749, PGTG_08153, PGTG_08179, PGTG_08633, PGTG_08648, PGTG_15904, PGTG_22246
DDE transposase sub-family: PGTG_02934, PGTG_04749, PGTG_08153, PGTG_08179, PGTG_08648
Mixed, incl. Integrase, catalytic core: PGTG_02366, PGTG_06067, PGTG_09653, PGTG_10033, PGTG_10396, PGTG_13351, PGTG_15790, PGTG_17932, PGTG_18737, PGTG_21418
Mixed, incl. Integrase, catalytic core: PGTG_02366, PGTG_09653, PGTG_13351, PGTG_15790, PGTG_17932
Protein refolding, and Lon protease, bacterial/eukaryotic-type: PGTG_00367, PGTG_00169, PGTG_01844, PIM1, PGTG_14228, PGTG_15496, PGTG_15441, PGTG_15442, PGTG_18539, PIM1-2
De novo post-translational protein folding: PGTG_00367, PGTG_01844, PGTG_15441, PGTG_15442, PGTG_18539
DDE transposase sub-family: PGTG_00107, PGTG_00115, PGTG_00408, PGTG_01731, PGTG_01834, PGTG_01842, PGTG_00982, PGTG_02617, PGTG_02234, PGTG_03495, PGTG_04441, PGTG_05713, PGTG_05538, PGTG_05817, PGTG_05844, PGTG_05845, PGTG_06191, PGTG_07992, PGTG_08040, PGTG_08407, PGTG_08472, PGTG_08502, PGTG_09822, PGTG_09184, PGTG_09229, PGTG_08544, PGTG_09322, PGTG_09631, PGTG_09752, PGTG_11545, PGTG_12079, PGTG_13190, PGTG_12667, PGTG_13627, PGTG_13485, PGTG_14563, PGTG_13732, PGTG_14381, PGTG_14067, PGTG_14962, PGTG_15076, PGTG_15341, PGTG_16211, PGTG_16639, PGTG_17187, PGTG_17316, PGTG_17957, PGTG_17894, PGTG_18233, PGTG_18819, PGTG_19587, PGTG_20678, PGTG_20815, PGTG_21639, PGTG_21889, PGTG_22337
DDE transposase sub-family: PGTG_00107, PGTG_00115, PGTG_00408, PGTG_01731, PGTG_01834, PGTG_01842, PGTG_00982, PGTG_02617, PGTG_03495, PGTG_04441, PGTG_05713, PGTG_05538, PGTG_05817, PGTG_05844, PGTG_05845, PGTG_06191, PGTG_08040, PGTG_08472, PGTG_08502, PGTG_09822, PGTG_09184, PGTG_09229, PGTG_08544, PGTG_09322, PGTG_09631, PGTG_09752, PGTG_11545, PGTG_12079, PGTG_13190, PGTG_12667, PGTG_13627, PGTG_13485, PGTG_14563, PGTG_14381, PGTG_14067, PGTG_14962, PGTG_15076, PGTG_16211, PGTG_16639, PGTG_17187, PGTG_17316, PGTG_17957, PGTG_17894, PGTG_18233, PGTG_18819, PGTG_19587, PGTG_20678, PGTG_20815, PGTG_21639, PGTG_21889, PGTG_22337
DDE transposase sub-family: PGTG_00107, PGTG_00115, PGTG_00408, PGTG_01834, PGTG_01842, PGTG_00982, PGTG_02617, PGTG_03495, PGTG_04441, PGTG_05538, PGTG_05817, PGTG_05844, PGTG_05845, PGTG_06191, PGTG_08040, PGTG_08472, PGTG_08502, PGTG_09822, PGTG_09184, PGTG_09229, PGTG_08544, PGTG_09322, PGTG_09631, PGTG_09752, PGTG_11545, PGTG_13190, PGTG_12667, PGTG_13627, PGTG_13485, PGTG_14563, PGTG_14381, PGTG_14067, PGTG_14962, PGTG_15076, PGTG_16211, PGTG_16639, PGTG_17957, PGTG_17894, PGTG_18233, PGTG_18819, PGTG_19587, PGTG_20678, PGTG_20815, PGTG_21639, PGTG_21889, PGTG_22337
DDE transposase sub-family: PGTG_00107, PGTG_00115, PGTG_00408, PGTG_01834, PGTG_01842, PGTG_00982, PGTG_02617, PGTG_03495, PGTG_05538, PGTG_05817, PGTG_05844, PGTG_05845, PGTG_06191, PGTG_08040, PGTG_08472, PGTG_08502, PGTG_09822, PGTG_09184, PGTG_09229, PGTG_08544, PGTG_09631, PGTG_09752, PGTG_11545, PGTG_13190, PGTG_12667, PGTG_13627, PGTG_13485, PGTG_14563, PGTG_14381, PGTG_14067, PGTG_14962, PGTG_15076, PGTG_16639, PGTG_17957, PGTG_17894, PGTG_18233, PGTG_18819, PGTG_20678, PGTG_20815, PGTG_21639, PGTG_22337
DDE transposase sub-family: PGTG_00107, PGTG_00408, PGTG_01834, PGTG_01842, PGTG_02617, PGTG_05538, PGTG_06191, PGTG_08040, PGTG_08502, PGTG_09184, PGTG_09631, PGTG_09752, PGTG_11545, PGTG_13190, PGTG_12667, PGTG_13485, PGTG_14563, PGTG_17894, PGTG_18233, PGTG_20678, PGTG_20815, PGTG_22337
DDE transposase sub-family: PGTG_00408, PGTG_01834, PGTG_02617, PGTG_05538, PGTG_06191, PGTG_08040, PGTG_08502, PGTG_09184, PGTG_09631, PGTG_09752, PGTG_11545, PGTG_13190, PGTG_13485, PGTG_14563, PGTG_17894, PGTG_20678, PGTG_20815
DDE transposase sub-family: PGTG_00408, PGTG_02617, PGTG_05538, PGTG_06191, PGTG_09184, PGTG_09631, PGTG_09752, PGTG_11545, PGTG_13190, PGTG_17894, PGTG_20678, PGTG_20815
DDE transposase sub-family: PGTG_05538, PGTG_09184, PGTG_09631, PGTG_11545, PGTG_17894
